Pathway: Ribosome biogenesis in eukaryotes - Carassius auratus (goldfish)
KEGG pathway caua03008
Organism: Carassius auratus (goldfish) (Eukaryotes > Animals > Fishes > Cypriniformes)
Genes are placed on KEGG's reference pathway by orthology. The organism may not use every step.
Class: Genetic Information Processing > Translation

Ribosomes are the cellular factories responsible for making proteins. In eukaryotes, ribosome biogenesis involves the production and correct assembly of four rRNAs and about 80 ribosomal proteins. It requires hundreds of factors not present in the mature particle. In the absence of these proteins, ribosome biogenesis is stalled and cell growth is terminated even under optimal growth conditions. The primary pre-rRNA transcript is assembled into the 90S pre-ribosome, which contains both 40S and 60S assembly factors. Within this complex, the pre-rRNA is cleaved. pre-60S ribosomes are subjected to several sequential processing steps in the nucleoplasm involving numerous assembly intermediates before it is exported to the cytoplasm and matured into the 60S ribosomal subunit. The pre-40S ribosome is matured to the small ribosomal subunit in the cytoplasm by cleavage.

[Genes]
csnk2b (113119509): casein kinase II subunit beta [K03115]
113090784: casein kinase II subunit beta [K03115]
csnk2a2a (113106367): casein kinase II subunit alpha'-like isoform X1 [K03097; EC 2.7.11.1]
113066802: casein kinase II subunit alpha'-like [K03097; EC 2.7.11.1]
113119944: casein kinase II subunit alpha-like [K03097; EC 2.7.11.1]
113043054: casein kinase II subunit alpha' [K03097; EC 2.7.11.1]
113062185: casein kinase II subunit alpha-like [K03097; EC 2.7.11.1]
csnk2a2b (113043727): casein kinase II subunit alpha'-like [K03097; EC 2.7.11.1]
113062392: casein kinase II subunit alpha-like [K03097; EC 2.7.11.1]
csnk2a4 (113069240): casein kinase II subunit alpha-like isoform X1 [K03097; EC 2.7.11.1]
113097557: casein kinase II subunit alpha'-like [K03097; EC 2.7.11.1]
113116080: casein kinase II subunit alpha-like [K03097; EC 2.7.11.1]
113081694: casein kinase II subunit alpha isoform X1 [K03097; EC 2.7.11.1]
113099604: casein kinase II subunit alpha isoform X1 [K03097; EC 2.7.11.1]
113051816: casein kinase II subunit alpha'-like [K03097; EC 2.7.11.1]
nol6 (113049088): nucleolar protein 6 isoform X1 [K14544]
rrp7a (113067447): ribosomal RNA-processing protein 7 homolog A-like [K14545]
113055380: ribosomal RNA-processing protein 7 homolog A-like [K14545]
113095788: WD repeat-containing protein 43-like [K14546]
wdr43 (113117231): WD repeat-containing protein 43-like [K14546]
utp4 (113118250): U3 small nucleolar RNA-associated protein 4 homolog [K14548]
113079202: U3 small nucleolar RNA-associated protein 15 homolog [K14549]
113100344: U3 small nucleolar RNA-associated protein 15 homolog [K14549]
utp15 (113118152): U3 small nucleolar RNA-associated protein 15 homolog [K14549]
heatr1 (113056289): HEAT repeat-containing protein 1 [K14550]
wdr75 (113053017): WD repeat-containing protein 75 [K14552]
utp18 (113068411): U3 small nucleolar RNA-associated protein 18 homolog isoform X1 [K14553]
113049832: WD repeat-containing protein 36-like [K14554]
113084049: WD repeat-containing protein 36-like [K14554]
113052301: transducin beta-like protein 3 [K14555]
113046629: transducin beta-like protein 3 [K14555]
113108533: WD repeat-containing protein 3-like [K14556]
113108549: WD repeat-containing protein 3-like [K14556]
113053409: WD repeat-containing protein 3-like [K14556]
utp6 (113050695): U3 small nucleolar RNA-associated protein 6 homolog isoform X1 [K14557]
113105505: periodic tryptophan protein 2 homolog [K14558]
113051531: U3 small nucleolar ribonucleoprotein protein MPP10-like [K14559]
113052282: U3 small nucleolar ribonucleoprotein protein MPP10-like [K14559]
mphosph10 (113105945): U3 small nucleolar ribonucleoprotein protein MPP10-like [K14559]
imp3 (113037991): U3 small nucleolar ribonucleoprotein protein IMP3 [K14560]
imp4 (113049420): U3 small nucleolar ribonucleoprotein protein IMP4 [K14561]
113115889: rRNA 2'-O-methyltransferase fibrillarin-like [K14563; EC 2.1.1.-]
113059559: rRNA 2'-O-methyltransferase fibrillarin-like [K14563; EC 2.1.1.-]
nop56 (113038848): nucleolar protein 56 [K14564]
113092342: nucleolar protein 58-like [K14565]
113050866: nucleolar protein 58-like [K14565]
113047581: NHP2-like protein 1 [K12845]
snu13b (113056319): NHP2-like protein 1 [K12845]
113052963: NHP2-like protein 1 [K12845]
113111915: NHP2-like protein 1 [K12845]
113063912: H/ACA ribonucleoprotein complex subunit DKC1-like [K11131; EC 5.4.99.-]
113038285: H/ACA ribonucleoprotein complex subunit DKC1-like [K11131; EC 5.4.99.-]
113064048: H/ACA ribonucleoprotein complex subunit 2-like protein [K11129]
113038455: H/ACA ribonucleoprotein complex subunit 2-like protein [K11129]
gar1 (113114040): H/ACA ribonucleoprotein complex subunit 1-like [K11128]
113096285: H/ACA ribonucleoprotein complex subunit 3-like [K11130]
113096414: H/ACA ribonucleoprotein complex subunit 3-like [K11130]
nop10 (113105411): H/ACA ribonucleoprotein complex subunit 3 [K11130]
fcf1 (113116997): rRNA-processing protein FCF1 homolog [K14566]
113085956: U3 small nucleolar RNA-associated protein 14 homolog A-like [K14567]
113072462: ribonuclease 3-like [K03685; EC 3.1.26.3]
113112123: ribonuclease 3-like [K03685; EC 3.1.26.3]
113060146: ribosomal RNA small subunit methyltransferase NEP1-like [K14568; EC 2.1.1.260]
emg1 (113116236): ribosomal RNA small subunit methyltransferase NEP1-like [K14568; EC 2.1.1.260]
bms1 (113074316): ribosome biogenesis protein BMS1 homolog [K14569]
nat10 (113061656): RNA cytidine acetyltransferase [K14521; EC 2.3.1.-]
rcl1 (113070153): RNA 3'-terminal phosphate cyclase-like protein [K11108]
pop1 (113059443): ribonucleases P/MRP protein subunit POP1 [K01164; EC 3.1.26.5]
113116607: ribonuclease P protein subunit p38-like [K14523; EC 3.1.26.5]
rpp38 (113059124): ribonuclease P protein subunit p38-like [K14523; EC 3.1.26.5]
pop4 (113051514): ribonuclease P protein subunit p29 [K03538; EC 3.1.26.5]
pop5 (113107403): ribonuclease P/MRP protein subunit POP5 [K03537; EC 3.1.26.5]
113066454: ribonuclease P protein subunit p25-like protein [K14525; EC 3.1.26.5]
113061248: ribonuclease P protein subunit p25-like protein [K14525; EC 3.1.26.5]
113043888: ribonuclease P protein subunit p25-like protein [K14525; EC 3.1.26.5]
rpp25l (113115910): ribonuclease P protein subunit p25-like protein [K14525; EC 3.1.26.5]
113059562: ribonuclease P protein subunit p25-like protein [K14525; EC 3.1.26.5]
113118027: ribonuclease P protein subunit p25-like [K14525; EC 3.1.26.5]
113052180: ribonuclease P protein subunit p20-like [K14527; EC 3.1.26.5]
113105898: ribonuclease P protein subunit p20-like [K14527; EC 3.1.26.5]
rpp30 (113056204): ribonuclease P protein subunit p30-like isoform X1 [K03539; EC 3.1.26.5]
113111702: ribonuclease P protein subunit p30-like isoform X1 [K03539; EC 3.1.26.5]
rpp40 (113116757): ribonuclease P protein subunit p40 [K14530; EC 3.1.26.5]
rexo1 (113107240): RNA exonuclease 1 homolog [K14570; EC 3.1.-.-]
113078413: RNA exonuclease 1 homolog [K14570; EC 3.1.-.-]
113069920: RNA exonuclease 1 homolog [K14570; EC 3.1.-.-]
113044457: RNA exonuclease 1 homolog isoform X1 [K14570; EC 3.1.-.-]
rexo5 (113100634): RNA exonuclease 5 [K14570; EC 3.1.-.-]
113054526: oligoribonuclease, mitochondrial-like [K13288; EC 3.1.-.-]
113092599: oligoribonuclease, mitochondrial-like [K13288; EC 3.1.-.-]
113069606: oligoribonuclease, mitochondrial-like [K13288; EC 3.1.-.-]
113115476: 5'-3' exoribonuclease 1-like isoform X1 [K12618; EC 3.1.13.-]
xrn1 (113045786): 5'-3' exoribonuclease 1-like isoform X1 [K12618; EC 3.1.13.-]
113093348: 5'-3' exoribonuclease 2-like [K12619; EC 3.1.13.-]
xrn2 (113120621): 5'-3' exoribonuclease 2-like [K12619; EC 3.1.13.-]
113120667: nucleolar GTP-binding protein 1-like [K06943]
113045060: nucleolar GTP-binding protein 1 [K06943]
gnl2 (113116127): nucleolar GTP-binding protein 2 [K14537]
gnl3 (113069413): guanine nucleotide-binding protein-like 3 [K14538]
gnl3l (113111147): guanine nucleotide-binding protein-like 3-like protein [K14538]
nvl (113113112): nuclear valosin-containing protein-like [K14571]
113096431: LOW QUALITY PROTEIN: midasin-like [K14572]
mdn1 (113037739): midasin [K14572]
113037938: LOW QUALITY PROTEIN: midasin-like [K14572]
113061529: RNA-binding protein 28-like [K14573]
113118208: RNA-binding protein 28-like isoform X1 [K14573]
113079339: RNA-binding protein NOB1-like [K11883]
113079580: RNA-binding protein NOB1-like [K11883]
113113662: GTP-binding nuclear protein Ran [K07936]
113069566: GTP-binding nuclear protein Ran [K07936]
113076712: exportin-1-like [K14290]
113093179: exportin-1-like [K14290]
113097614: exportin-1-like [K14290]
xpo1b (113117396): exportin-1 [K14290]
113059941: exportin-1-like [K14290]
nmd3 (113115424): 60S ribosomal export protein NMD3 [K07562]
nxf1a (113113761): nuclear RNA export factor 1-like isoform X1 [K14284]
113038521: nuclear RNA export factor 1-like isoform X1 [K14284]
113064342: nuclear RNA export factor 1-like isoform X1 [K14284]
113064343: nuclear RNA export factor 1-like isoform X1 [K14284]
nxt2 (113114188): NTF2-related export protein 2 [K14285]
113050232: eukaryotic translation initiation factor 6 [K03264]
113103498: eukaryotic translation initiation factor 6-like [K03264]
sbds (113115408): ribosome maturation protein SBDS [K14574]
113051948: elongation factor-like GTPase 1 isoform X1 [K14536; EC 3.6.5.-]
113105687: elongation factor-like GTPase 1 [K14536; EC 3.6.5.-]
lsg1 (113110940): large subunit GTPase 1 homolog [K14539; EC 3.6.1.-]
afg2a (113058054): spermatogenesis-associated protein 5 isoform X1 [K14575]
113049409: uncharacterized protein LOC113049409 isoform X1 [K18532; EC 2.7.4.3]
113091307: adenylate kinase isoenzyme 6-like [K18532; EC 2.7.4.3]
riok1 (113116777): serine/threonine-protein kinase RIO1 [K07178; EC 2.7.11.1]
riok2 (113049157): serine/threonine-protein kinase RIO2 [K07179; EC 2.7.11.1]
113074573: 18S ribosomal RNA [K01979]
113074572: 5.8S ribosomal RNA [K01986]
113092072: 28S ribosomal RNA [K01982]
113074574: 28S ribosomal RNA [K01982]
113096927: 28S ribosomal RNA [K01982]
113095718: 28S ribosomal RNA [K01982]
113086139: 28S ribosomal RNA [K01982]
113117955: 5S ribosomal RNA [K01981]
113052562: 5S ribosomal RNA [K01981]
113110219: small nucleolar RNA U3 [K14483]
113044825: small nucleolar RNA U3 [K14483]
113094225: small nucleolar RNA U3 [K14483]
113106656: small nucleolar RNA U3 [K14483]
113087737: small nucleolar RNA U3 [K14483]
113073206: small nucleolar RNA U3 [K14483]
113094227: small nucleolar RNA U3 [K14483]
113097690: small nucleolar RNA U3 [K14483]
113063524: small nucleolar RNA U3 [K14483]
113044826: small nucleolar RNA U3 [K14483]

[Related pathways]
Ribosome
